# Vesicle trafficking > post-Golgi trafficking > target membrane fusion > regulation > regulatory protein (TMS)

Organism: Malus domestica
Source: MapMan bin assignment (PLAZA 5.0)

Genes assigned to this bin (4):
MD01G1154200, MD04G1155600, MD12G1168800, MD15G1231200

Identifier: 22.3.5.2.3
Parent bin: Vesicle trafficking > post-Golgi trafficking > target membrane fusion > regulation
